A KEGG organism pathway
Organism: Lachnoclostridium phytofermentans (Prokaryotes > Bacteria > Clostridia > Lachnoclostridium)
Projected from a reference pathway through KEGG orthologs, so not all of it need apply to this organism.

## Interactions and regulation (reference wiring, genes placed by orthology)
  Key: -> activation, -| inhibition, => induced expression, =| repressed expression, --- binding, -+- dissociation, ..> indirect effect, -/- lost interaction, ... state change.
  Cphy_0889 [luxS] is linked to R-THMF (relation type not given)

## Genes
  Cphy_0889: quorum-sensing autoinducer 2 (AI-2), LuxS [K07173; EC 4.4.1.21]
  Cphy_3848: anthranilate synthase component I [K01657; EC 4.1.3.27]
  Cphy_3847: glutamine amidotransferase of anthranilate synthase [K01658; EC 4.1.3.27]
  Cphy_2592: phospho-2-dehydro-3-deoxyheptonate aldolase [K01626; EC 2.5.1.54]
  Cphy_0742: two component transcriptional regulator, winged helix family [K07667]
  Cphy_1257: Extracellular ligand-binding receptor [K01999]
  Cphy_3536: Extracellular ligand-binding receptor [K01999]
  Cphy_1258: inner-membrane translocator [K01997]
  Cphy_3535: inner-membrane translocator [K01997]
  Cphy_1259: inner-membrane translocator [K01998]
  Cphy_3534: inner-membrane translocator [K01998]
  Cphy_1260: ABC transporter related [K01995]
  Cphy_3533: ABC transporter related [K01995]
  Cphy_1261: ABC transporter related [K01996]
  Cphy_3532: ABC transporter related [K01996]
  Cphy_1071: glycoside hydrolase family 26 [K01218; EC 3.2.1.78]
  Cphy_2128: Mannan endo-1,4-beta-mannosidase, Cellulose 1,4-beta-cellobiosidase [K01218; EC 3.2.1.78]
  Cphy_2276: Mannan endo-1,4-beta-mannosidase [K01218; EC 3.2.1.78]
  Cphy_1299: conserved hypothetical protein [K09936]
  Cphy_1952: protein of unknown function DUF606 [K09936]
  Cphy_2861: hypothetical protein [K07813]
  Cphy_2000: extracellular solute-binding protein family 5 [K15580]
  Cphy_3108: extracellular solute-binding protein family 5 [K15580]
  Cphy_1996: binding-protein-dependent transport systems inner membrane component [K15581]
  Cphy_1997: binding-protein-dependent transport systems inner membrane component [K15582]
  Cphy_3106: binding-protein-dependent transport systems inner membrane component [K15582]
  Cphy_1998: oligopeptide/dipeptide ABC transporter, ATPase subunit [K15583]
  Cphy_3105: oligopeptide/dipeptide ABC transporter, ATPase subunit [K15583]
  Cphy_1999: oligopeptide/dipeptide ABC transporter, ATPase subunit [K10823]
  Cphy_3104: ABC transporter related [K10823]
  Cphy_0431: extracellular solute-binding protein family 5 [K02035]
  Cphy_0805: extracellular solute-binding protein family 5 [K02035]
  Cphy_0812: extracellular solute-binding protein family 5 [K02035]
  Cphy_0432: binding-protein-dependent transport systems inner membrane component [K02033]
  Cphy_0806: binding-protein-dependent transport systems inner membrane component [K02033]
  Cphy_0813: binding-protein-dependent transport systems inner membrane component [K02033]
  Cphy_3107: binding-protein-dependent transport systems inner membrane component [K02033]
  Cphy_0433: binding-protein-dependent transport systems inner membrane component [K02034]
  Cphy_0807: binding-protein-dependent transport systems inner membrane component [K02034]
  Cphy_0814: binding-protein-dependent transport systems inner membrane component [K02034]
  Cphy_0434: ABC transporter related [K02031]
  Cphy_0808: oligopeptide/dipeptide ABC transporter, ATPase subunit [K02031]
  Cphy_0815: oligopeptide/dipeptide ABC transporter, ATPase subunit [K02031]
  Cphy_0809: oligopeptide/dipeptide ABC transporter, ATPase subunit [K02032]
  Cphy_0816: oligopeptide/dipeptide ABC transporter, ATPase subunit [K02032]
  Cphy_3943: 60 kDa inner membrane insertion protein [K03217]
  Cphy_0716: protein-export membrane protein, SecD/SecF family [K12257]
  Cphy_3695: preprotein translocase, SecE subunit [K03073]
  Cphy_2867: preprotein translocase, SecG subunit [K03075]
  Cphy_3647: preprotein translocase, SecY subunit [K03076]
  Cphy_3437: preprotein translocase, YajC subunit [K03210]
  Cphy_0256: preprotein translocase, SecA subunit [K03070; EC 7.4.2.8]
  Cphy_2442: signal recognition particle-docking protein FtsY [K03110]
  Cphy_2409: signal recognition particle protein [K03106; EC 3.6.5.4]
  Cphy_2497: sporulation transcriptional activator Spo0A [K07699]
  Cphy_1590: transcriptional regulator, XRE family [K20480]

Name of this pathway: Quorum sensing - Lachnoclostridium phytofermentans
KEGG pathway cpy02024
Class: Cellular Processes > Cellular community - prokaryotes
